EMBL GEMs Mycobacterium aurum: Methionine Metabolism
Organism: Mycobacterium aurum
19 reactions and 12 genes.
The model file names no subsystems; reactions are grouped by the subsystem or pathway that their identifiers have in BiGG, VMH, KEGG or MetaCyc, so a group may be only a fragment of its pathway.

1. Homoserine O trans acetylase (HSERTA), EC 2.3.1.31
   Acetyl-CoA + L-Homoserine <-> CoA + O Acetyl L homoserine  (cytosol)
   Genes: WP_087031630.1

2. O acetylhomoserine  thiol  lyase (AHSERL2), EC 2.5.1.49
   Hydrogen sulfide + O Acetyl L homoserine -> Acetate + H+ + L-Homocysteine  (cytosol)

3. Adenosylhomocysteinase (AHCi), EC 3.3.1.1
   S-Adenosyl-L-homocysteine + H2O <-> Adenosine + L-Homocysteine  (cytosol)
   Genes: WP_087020239.1

4. Cystathionine beta synthase (CYSTS), EC 4.2.1.22
   L-Homocysteine + L-Serine -> L-Cystathionine + H2O  (cytosol)
   Genes: WP_087026418.1

5. Cystathionine g lyase (CYSTGL), EC 4.4.1.1
   L-Cystathionine + H2O -> 2-Oxobutanoate + L-Cysteine + Ammonium  (cytosol)
   Genes: WP_087021591.1

6. O-succinylhomoserine lyase (L-cysteine) (SHSL1), EC 2.5.1.48
   L-Cysteine + O-Succinyl-L-homoserine -> L-Cystathionine + H+ + Succinate  (cytosol)
   Genes: WP_087021591.1 or (WP_087026409.1 and WP_087030400.1)

7. Cystathionine b-lyase (CYSTL), EC 4.4.1.8
   L-Cystathionine + H2O -> L-Homocysteine + Ammonium + Pyruvate  (cytosol)
   Genes: WP_087019867.1

8. Homocysteine S-methyltransferase (HCYSMT), EC 2.1.1.10
   S-Adenosyl-L-methionine + L-Homocysteine -> S-Adenosyl-L-homocysteine + H+ + L-Methionine  (cytosol)
   Genes: WP_087030810.1

9. Methionine adenosyltransferase (METAT), EC 2.5.1.6
   ATP + H2O + L-Methionine -> S-Adenosyl-L-methionine + Phosphate + Diphosphate  (cytosol)
   Genes: WP_087022893.1

10. Methionine g lyase (METGL), EC 4.4.1.11
   H2O + L-Methionine -> 2-Oxobutanoate + Ammonium + Methanethiol  (cytosol)
   Genes: WP_087021591.1

11. Methionine oxidation (spontaneous) (METOX1s)
   Hydrogen peroxide + L-Methionine -> H2O + L-Methionine Sulfoxide  (cytosol)
   Genes: none (spontaneous)

12. L-methionine-S-oxide reductase (METSOXR1), EC 1.8.4.14
   L-Methionine Sulfoxide + Reduced thioredoxin -> H2O + L-Methionine + Oxidized thioredoxin  (cytosol)
   Genes: WP_087032824.1

13. Methionine oxidation 2 (spontaneous) (METOX2s)
   Hydrogen peroxide + L-Methionine -> H2O + L-methionine-R-sulfoxide  (cytosol)
   Genes: none (spontaneous)

14. L-methionine-R-sulfoxide reductase (METSOXR2), EC 1.8.4.14
   L-methionine-R-sulfoxide + Reduced thioredoxin -> H2O + L-Methionine + Oxidized thioredoxin  (cytosol)
   Genes: WP_087022460.1

15. Methionine synthase (METS), EC 2.1.1.13
   5-Methyltetrahydrofolate + L-Homocysteine -> H+ + L-Methionine + 5,6,7,8-Tetrahydrofolate  (cytosol)
   Genes: WP_087023241.1

16. METS (METS_1), EC 2.1.1.13
   5-Methyltetrahydrofolate + L-Homocysteine -> L-Methionine + 5,6,7,8-Tetrahydrofolate  (cytosol)
   Genes: WP_087023241.1

17. Homoserine O-succinyltransferase (HSST), EC 2.3.1.46
   L-Homoserine + Succinyl-CoA -> CoA + O-Succinyl-L-homoserine  (cytosol)

18. O-succinylhomoserine lyase (H2S) (SHSL2r), EC 2.5.1.48
   Hydrogen sulfide + O-Succinyl-L-homoserine -> H+ + L-Homocysteine + Succinate  (cytosol)
   Genes: WP_087021591.1

19. O succinylhomoserine lyase  elimination   reversible (SHSL4r), EC 4.2.99.9
   H2O + O-Succinyl-L-homoserine -> 2-Oxobutanoate + H+ + Ammonium + Succinate  (cytosol)
   Genes: WP_087021591.1 or (WP_087026409.1 and WP_087030400.1)

Genes: WP_087020239.1, WP_087021591.1, WP_087019867.1, WP_087026418.1, WP_087030810.1, WP_087031630.1, WP_087022893.1, WP_087023241.1, WP_087032824.1, WP_087022460.1, WP_087026409.1, WP_087030400.1